# Thiamine metabolism - Mycobacterium adipatum
KEGG pathway madi00730
Organism: Mycobacterium adipatum (Prokaryotes > Bacteria > Actinomycetota > Mycobacterium)
Derived from the reference map by orthology, which does not show that the pathway is active here.
Only part of this genome's gene assignments is listed here.
Class: Metabolism > Metabolism of cofactors and vitamins

Thiamine biosynthesis, prokaryotes, AIR (+ DXP/glycine) => TMP/TPP (module M00895, partly present)
1. Sulfur-carrier protein => Adenylyl-[sulfur-carrier protein]. Reaction R07459.
2. Adenylyl-[sulfur-carrier protein] => Thiocarboxy-[sulfur-carrier protein]. Reaction R07461.
3. New starting compound: Glycine => Iminoglycine. Glycine + Oxygen <=> Iminoglycine + Hydrogen peroxide (R07463, EC 1.4.3.19). Catalysed by glycine oxidase: A7U43_27035.
4. 1-Deoxy-D-xylulose 5-phosphate + Iminoglycine + Thiocarboxy-[sulfur-carrier protein] => 2-[(2R,5Z)-2-Carboxy-4-methylthiazol-5(2H)-ylidene]ethyl phosphate. 1-Deoxy-D-xylulose 5-phosphate + Iminoglycine + Thiocarboxy-[sulfur-carrier protein] <=> 2-[(2R,5Z)-2-Carboxy-4-methylthiazol-5(2H)-ylidene]ethyl phosphate + Sulfur-carrier protein + 2 H2O (R10247, EC 2.8.1.10). Catalysed by thiazole synthase: thiG (A7U43_27025).
5. 2-[(2R,5Z)-2-Carboxy-4-methylthiazol-5(2H)-ylidene]ethyl phosphate => 2-(2-Carboxy-4-methylthiazol-5-yl)ethyl phosphate. Reaction R09977.
6. New starting compound: Aminoimidazole ribotide => 4-Amino-2-methyl-5-(phosphooxymethyl)pyrimidine. Aminoimidazole ribotide + S-Adenosyl-L-methionine <=> 4-Amino-2-methyl-5-(phosphooxymethyl)pyrimidine + 5'-Deoxyadenosine + L-Methionine + Formate + CO (R03472, EC 4.1.99.17). Catalysed by phosphomethylpyrimidine synthase: A7U43_26900.
7. 4-Amino-2-methyl-5-(phosphooxymethyl)pyrimidine => 4-Amino-5-hydroxymethyl-2-methylpyrimidine diphosphate. ATP + 4-Amino-2-methyl-5-(phosphooxymethyl)pyrimidine <=> ADP + 4-Amino-5-hydroxymethyl-2-methylpyrimidine diphosphate (R04509, EC 2.7.4.7). Catalysed by hydroxymethylpyrimidine/phosphomethylpyrimidine kinase: A7U43_26905, A7U43_26930.
8. 4-Amino-5-hydroxymethyl-2-methylpyrimidine diphosphate + 2-(2-Carboxy-4-methylthiazol-5-yl)ethyl phosphate => Thiamin monophosphate. 4-Amino-5-hydroxymethyl-2-methylpyrimidine diphosphate + 2-(2-Carboxy-4-methylthiazol-5-yl)ethyl phosphate <=> Thiamin monophosphate + Diphosphate + CO2 (R10712, EC 2.5.1.3). Catalysed by thiamine-phosphate pyrophosphorylase: A7U43_27040.
9. Thiamin monophosphate => Thiamin diphosphate. ATP + Thiamin monophosphate <=> ADP + Thiamin diphosphate (R00617, EC 2.7.4.16). Catalysed by thiamine-monophosphate kinase: A7U43_20305.

Thiamine salvage pathway, HMP/HET => TMP (module M00899, partly present)
1. 5-(2-Hydroxyethyl)-4-methylthiazole => 4-Methyl-5-(2-phosphooxyethyl)thiazole. Reaction R04448.
2. New starting compound: 4-Amino-5-hydroxymethyl-2-methylpyrimidine => 4-Amino-2-methyl-5-(phosphooxymethyl)pyrimidine. ATP + 4-Amino-5-hydroxymethyl-2-methylpyrimidine <=> ADP + 4-Amino-2-methyl-5-(phosphooxymethyl)pyrimidine (R03471, EC 2.7.1.49). Catalysed by hydroxymethylpyrimidine/phosphomethylpyrimidine kinase: A7U43_26905, A7U43_26930.
3. 4-Amino-2-methyl-5-(phosphooxymethyl)pyrimidine => 4-Amino-5-hydroxymethyl-2-methylpyrimidine diphosphate. Reaction R04509 (A7U43_26905, A7U43_26930), as in step 7 of module M00895.
4. 4-Amino-5-hydroxymethyl-2-methylpyrimidine diphosphate + 4-Methyl-5-(2-phosphooxyethyl)thiazole => Thiamin monophosphate. 4-Amino-5-hydroxymethyl-2-methylpyrimidine diphosphate + 4-Methyl-5-(2-phosphooxyethyl)thiazole <=> Diphosphate + Thiamin monophosphate (R03223, EC 2.5.1.3). Catalysed by thiamine-phosphate pyrophosphorylase: A7U43_27040.

Further reactions
Thiamin monophosphate => Thiamine. Thiamin monophosphate + H2O <=> Thiamine + Orthophosphate (R02135, EC 3.1.3.1, 3.1.3.100). Catalysed by alkaline phosphatase: A7U43_16375; ribosome biogenesis GTPase / thiamine phosphate phosphatase: A7U43_22915.
Thiamin diphosphate => Thiamin monophosphate. Thiamin diphosphate + H2O <=> Thiamin monophosphate + Orthophosphate (R00615, EC 3.6.1.-). Catalysed by ribosome biogenesis GTPase / thiamine phosphate phosphatase: A7U43_22915.
Thiamin diphosphate => Thiamin triphosphate. Thiamin diphosphate + ADP <=> Thiamin triphosphate + AMP (R11319, EC 2.7.4.3). Catalysed by adenylate kinase: A7U43_25010.
Thiamine => 4-Amino-5-hydroxymethyl-2-methylpyrimidine + 5-(2-Hydroxyethyl)-4-methylthiazole. Thiamine + H2O <=> 4-Amino-5-hydroxymethyl-2-methylpyrimidine + 5-(2-Hydroxyethyl)-4-methylthiazole + H+ (R02133, EC 3.5.99.2). Catalysed by thiaminase (transcriptional activator TenA): A7U43_00695.
4-Amino-5-aminomethyl-2-methylpyrimidine => 4-Amino-5-hydroxymethyl-2-methylpyrimidine. 4-Amino-5-aminomethyl-2-methylpyrimidine + H2O <=> 4-Amino-5-hydroxymethyl-2-methylpyrimidine + Ammonia (R09993, EC 3.5.99.2). Catalysed by thiaminase (transcriptional activator TenA): A7U43_00695.
D-Glyceraldehyde 3-phosphate + Pyruvate => 1-Deoxy-D-xylulose 5-phosphate. Pyruvate + D-Glyceraldehyde 3-phosphate <=> 1-Deoxy-D-xylulose 5-phosphate + CO2 (R05636, EC 2.2.1.7). Catalysed by 1-deoxy-D-xylulose-5-phosphate synthase: A7U43_18540.
[Enzyme]-cysteine + L-Cysteine => [Enzyme]-S-sulfanylcysteine. [Enzyme]-cysteine + L-Cysteine <=> [Enzyme]-S-sulfanylcysteine + L-Alanine (R07460, EC 2.8.1.7). Catalysed by cysteine desulfurase: A7U43_20580.
